L-proline biosynthesis in Pseudonocardia sediminis

Class: Amino-acid biosynthesis. Proteins placed by automatic annotation (unreviewed entries).

Sub-pathway: L-glutamate 5-semialdehyde from L-glutamate
Step 1 of 2: glutamate 5-kinase (EC 2.7.2.11). Genes: proB (EV383_4627, A0A4Q7V2R9)
  L-glutamate + ATP = L-glutamyl 5-phosphate + ADP [RHEA:14877]

Sub-pathway: L-proline from L-glutamate 5-semialdehyde
Step 1 of 1: pyrroline-5-carboxylate reductase (EC 1.5.1.2). Genes: proC (EV383_5494, A0A4Q7V4T4)
  L-proline + NAD(+) = (S)-1-pyrroline-5-carboxylate + NADH + 2 H(+) [RHEA:14105]
  L-proline + NADP(+) = (S)-1-pyrroline-5-carboxylate + NADPH + 2 H(+) [RHEA:14109]

Not placed at a step:
Other members. Genes: EV383_1888 (A0A4Q7UTJ7)
